One subsystem of 2838238.5 (emmamglass/PATHGENN), a genome-scale metabolic model of Leptospira sp. mild_001: 4 reactions and 7 genes.
The model file names no subsystems; reactions are grouped by the subsystem or pathway that their identifiers have in BiGG, VMH, KEGG or MetaCyc, so a group may be only a fragment of its pathway.
The model names genes by KEGG entries, such as hyj:FHG12_12845. These are probably homologs, not this organism's own genes.

- 5-Hydroxyferuloyl-CoA + S-Adenosyl-L-methionine ⇌ Sinapoyl-CoA + S-Adenosyl-homocysteine + H+ in the cytosol. S-Adenosyl-L-Methionine:Caffeoyl-Coa 3-O-Methyltransferase (EC 2.1.1.104), encoded by hyj:FHG12_12845 or fsy:FsymDg_0641 or npu:Npun_R3683 or frx:F7310_09940.
- 4-Coumarate + H+ → 4-Vinylphenol + CO2 in the cytosol. phenylacrylic acid decarboxylase (EC 4.1.1.-), encoded by din:Selin_2041 or lil:LA_2335.
- Caffeate + H+ → 3,4-Dihydroxystyrene + CO2 in the cytosol. rxn02415 (EC 4.1.1.-), encoded by din:Selin_2041 or lil:LA_2335.
- beta-D-Glucosyl-2-coumarinate + H2O ⇌ 2-Coumarinate + beta-D-Glucose in the cytosol. Beta-D-Glucosyl-2-Coumarinate Glucohydrolase (EC 3.2.1.21), encoded by lxy:O159_27230.

Subsystem: Phenylpropanoid biosynthesis